Regulon: Sevir.9G528900 targets
Species: Setaria viridis
Database: PlantRegMap
Method: promoter motif matches that lie in conserved elements or pass the FunTFBS conservation filter

Targets with a functional binding site (FunTFBS) (29):
Sevir.8G200500, Sevir.2G109600, Sevir.5G279700, Sevir.6G025000, Sevir.4G212200, Sevir.4G250500, Sevir.7G220100, Sevir.2G299600, Sevir.6G193000, Sevir.1G118600, Sevir.6G148500, Sevir.8G171100, Sevir.5G390200, Sevir.8G132100, Sevir.4G268800, Sevir.7G234500, Sevir.8G027100, Sevir.5G440800, Sevir.9G542700, Sevir.2G393200, Sevir.4G197100, Sevir.7G285100, Sevir.7G205400, Sevir.7G285200, Sevir.2G242400,
Sevir.6G175600, Sevir.7G116400, Sevir.5G079600, Sevir.7G005200

Targets with a motif in a conserved element (62):
Sevir.5G463700, Sevir.5G149700, Sevir.7G318500, Sevir.5G065400, Sevir.9G494100, Sevir.9G486300, Sevir.7G227700, Sevir.9G500500, Sevir.5G438600, Sevir.9G325900, Sevir.6G136700, Sevir.5G281900, Sevir.5G027100, Sevir.5G194700, Sevir.4G001000, Sevir.8G002000, Sevir.4G026800, Sevir.9G127200, Sevir.8G036800, Sevir.3G203900, Sevir.6G116400, Sevir.3G284000, Sevir.7G338400, Sevir.1G290000, Sevir.2G350100,
Sevir.5G319200, Sevir.9G213700, Sevir.4G053500, Sevir.3G310900, Sevir.6G085700, Sevir.9G520300, Sevir.6G086300, Sevir.2G309400, Sevir.3G101000, Sevir.5G340700, Sevir.1G099700, Sevir.7G081000, Sevir.5G344500, Sevir.2G011800, Sevir.9G034000, Sevir.2G204300, Sevir.9G453100, Sevir.3G333000, Sevir.9G460800, Sevir.7G036300, Sevir.1G329800, Sevir.2G173900, Sevir.4G161800, Sevir.1G149600, Sevir.6G007600,
Sevir.9G483000, Sevir.9G369000, Sevir.1G305400, Sevir.1G035700, Sevir.5G194500, Sevir.3G114200, Sevir.3G422900, Sevir.1G331900, Sevir.5G304700, Sevir.3G250400, Sevir.7G118500, Sevir.5G048300
